Pathway: Steroid biosynthesis - Mycobacterium avium 104
KEGG pathway mav00100
Organism: Mycobacterium avium 104 (Prokaryotes > Bacteria > Actinomycetota > Mycobacterium)
Derived from the reference map by orthology, which does not show that the pathway is active here.
Class: Metabolism > Lipid metabolism

Reactions
  Obtusifoliol => 4alpha-Methyl-5alpha-ergosta-8,14,24(28)-trien-3beta-ol. Obtusifoliol + 3 [Reduced NADPH---hemoprotein reductase] + 3 Oxygen <=> 4alpha-Methyl-5alpha-ergosta-8,14,24(28)-trien-3beta-ol + Formate + 3 [Oxidized NADPH---hemoprotein reductase] + 4 H2O (R05731, EC 1.14.14.154). Catalysed by sterol 14alpha-demethylase: MAV_0708.
  Lanosterol => 4,4-Dimethyl-5alpha-cholesta-8,14,24-trien-3beta-ol. Lanosterol + 3 [Reduced NADPH---hemoprotein reductase] + 3 Oxygen <=> 4,4-Dimethyl-5alpha-cholesta-8,14,24-trien-3beta-ol + Formate + 3 [Oxidized NADPH---hemoprotein reductase] + 4 H2O (R05640, EC 1.14.14.154). Catalysed by sterol 14alpha-demethylase: MAV_0708.
  Lanosterol => 4,4-Dimethyl-5alpha-cholesta-8,14,24-trien-3beta-ol. Lanosterol + 6 Reduced ferredoxin + 6 H+ + 3 Oxygen <=> 4,4-Dimethyl-5alpha-cholesta-8,14,24-trien-3beta-ol + Formate + 6 Oxidized ferredoxin + 4 H2O (R12323, EC 1.14.15.36). Catalysed by sterol 14alpha-demethylase: MAV_0708.
